L-cysteine biosynthesis in Micromonospora halophytica

Class: Amino-acid biosynthesis. Proteins placed by automatic annotation (unreviewed entries).

Sub-pathway: L-cysteine from L-homocysteine and L-serine
Step 1 of 2: cystathionine beta-synthase (EC 4.2.1.22). Genes: GA0070560_103272 (A0A1C5H8C8)
  L-homocysteine + L-serine = L,L-cystathionine + H2O [RHEA:10112]
